Organism: Aerosticca soli. Proteins placed by automatic annotation (unreviewed entries).

Member: acetate CoA-transferase (EC 2.8.3.8). Genes: ALSL_2161 (A0A2Z6E6Y9)
  an acyl-CoA + acetate = a carboxylate + acetyl-CoA [RHEA:13381]

Pathway: succinyl-CoA degradation (ketone metabolism) in Aerosticca soli.
